Organism: Zootermopsis nevadensis. Proteins placed by automatic annotation (unreviewed entries).

Sub-pathway: myo-inositol from D-glucose 6-phosphate
Step 1 of 2: inositol-3-phosphate synthase (EC 5.5.1.4). Genes: L798_06964 (A0A067R717)
  D-glucose 6-phosphate = 1D-myo-inositol 3-phosphate [RHEA:10716]
Step 2 of 2: inositol-phosphate phosphatase (EC 3.1.3.25). Genes: L798_14729 (A0A067RG75), L798_04129 (A0A067RKD6)
  a myo-inositol phosphate + H2O = myo-inositol + phosphate [RHEA:24056]

Pathway: myo-inositol biosynthesis (polyol metabolism) in Zootermopsis nevadensis.
